UMP biosynthesis via de novo pathway in Baudoinia panamericana UAMH 10762

Class: Pyrimidine metabolism. Proteins placed by automatic annotation (unreviewed entries).

Sub-pathway: (S)-dihydroorotate from bicarbonate
Step 2 of 3: aspartate carbamoyltransferase (EC 2.1.3.2); carbamoyl-phosphate synthase (glutamine-hydrolyzing) (EC 6.3.5.5); carbamoyl-phosphate synthase (ammonia) (EC 6.3.4.16); glutaminase (EC 3.5.1.2). Genes: BAUCODRAFT_152247 (M2MZY3)
  carbamoyl phosphate + L-aspartate = N-carbamoyl-L-aspartate + phosphate + H(+) [RHEA:20013]
  hydrogencarbonate + L-glutamine + 2 ATP + H2O = carbamoyl phosphate + L-glutamate + 2 ADP + phosphate + 2 H(+) [RHEA:18633]
  hydrogencarbonate + NH4(+) + 2 ATP = carbamoyl phosphate + 2 ADP + phosphate + 2 H(+) [RHEA:18029]
  L-glutamine + H2O = L-glutamate + NH4(+) [RHEA:15889]

Sub-pathway: orotate from (S)-dihydroorotate (quinone route)
Step 1 of 1: dihydroorotate dehydrogenase (quinone) (EC 1.3.5.2). Genes: BAUCODRAFT_125360 (M2N494)
  (S)-dihydroorotate + a quinone = orotate + a quinol [RHEA:30187]

Sub-pathway: UMP from orotate
Step 1 of 2: orotate phosphoribosyltransferase (EC 2.4.2.10). Genes: BAUCODRAFT_240808 (M2LH58)
  orotidine 5'-phosphate + diphosphate = orotate + 5-phospho-alpha-D-ribose 1-diphosphate [RHEA:10380]
Step 2 of 2: orotidine-5'-phosphate decarboxylase (EC 4.1.1.23). Genes: BAUCODRAFT_77718 (M2M7H3)
  orotidine 5'-phosphate + H(+) = UMP + CO2 [RHEA:11596]

Not placed at a step:
Member: dihydroorotate oxidase (fumarate) (EC 1.3.98.1). Genes: BAUCODRAFT_60865 (M2NMR7)
  (S)-dihydroorotate + fumarate = orotate + succinate [RHEA:30059]
Other members. Genes: BAUCODRAFT_38128 (M2ML63)
